# Sema6d
Organism: Mus musculus (translated from human by orthology)
Identifier: Q76KF0
Protein name: Semaphorin-6D

Regulation collected from pathway and interaction resources:
Plxna1 (Plexin-A1) acts on Sema6d [HPRD, Ramilowski2015; PMID 14977921]
Signalling regulators without a cited paper, each acts on Sema6d: Kdr, Trem2, Tyrobp [Ramilowski2015]